Organism: Streptococcus rubneri. Proteins placed by automatic annotation (unreviewed entries).

Sub-pathway: protein N(6)-(lipoyl)lysine from lipoate
Step 1 of 2: lipoate--protein ligase (EC 6.3.1.20). Genes: E5S68_02670 (A0A4Z1DTH8)
  L-lysyl-[lipoyl-carrier protein] + (R)-lipoate + ATP = N(6)-[(R)-lipoyl]-L-lysyl-[lipoyl-carrier protein] + AMP + diphosphate + H(+) [RHEA:49288]

Pathway: protein lipoylation via exogenous pathway (protein modification) in Streptococcus rubneri.
